Protein homeostasis > ubiquitin-proteasome system > ubiquitin-fold protein conjugation > SUMO conjugation (sumoylation) > SUMO E3 ligase activities > E3 ligase (SIZ1)
Hordeum vulgare, MapMan bin assignment (PLAZA 5.0)

Identifier: 19.2.2.2.4.1
Parent bin: Protein homeostasis > ubiquitin-proteasome system > ubiquitin-fold protein conjugation > SUMO conjugation (sumoylation) > SUMO E3 ligase activities

Genes assigned to this bin (4):
Horvu_MOREX_1H01G089800 Horvu_MOREX_3H01G724600 Horvu_MOREX_4H01G166600 Horvu_MOREX_5H01G264800
